4 hydroxyphenylacetate catabolism in Scytonema hofmanni UTEX 2349
Subsystem of EMBL GEMs Scytonema hofmanni UTEX 2349, a genome-scale metabolic model of Scytonema hofmanni UTEX 2349. It holds 5 reactions and 1 gene.
The model file names no subsystems; reactions are grouped by the subsystem or pathway that their identifiers have in BiGG, VMH, KEGG or MetaCyc, so a group may be only a fragment of its pathway.

- Flavin adenine dinucleotide reduced + O2 + 4-Hydroxyphenylacetate -> Flavin adenine dinucleotide oxidized + H2O + 3-4-Dihydroxyphenylacetate in the cytosol. 4 hydroxyphenylacetate 3 monooxygenase FADH2 (EC 1.14.14.9), no gene assigned.
- O2 + 3-4-Dihydroxyphenylacetate -> H+ + 2-Hydroxy-5-carboxymethylmuconate-Semialdehyde in the cytosol. 3 4 dihydroxyphenylacetate 2 3 dioxygenase (EC 1.13.11.15), encoded by WP_029631980.1.
- H2O + Nicotinamide adenine dinucleotide + 2-Hydroxy-5-carboxymethylmuconate-Semialdehyde -> 2 H+ + Nicotinamide adenine dinucleotide - reduced + 5-Carboxymethyl-2-hydroxymuconate in the cytosol. 4 carboxy 2 hydroxymuconate 6 semialdehyde dehydrogenase (EC 1.2.1.60), no gene assigned.
- 5-Carboxymethyl-2-hydroxymuconate -> 5-Carboxy-2-oxohept-3-enedioate in the cytosol. 5 carboxymethyl 2 hydroxymuconate delta isomerase (EC 5.3.3.10), no gene assigned.
- H+ + 5-Carboxy-2-oxohept-3-enedioate -> CO2 + 2-Hydroxyhepta-2-4-dienedioate in the cytosol. 5 carboxy 2 oxohept 3 enedioate decarboxylation, no gene assigned.